EMBL GEMs Thermus caliditerrae YIM 77777: Amino acids and related molecules
Organism: Thermus caliditerrae YIM 77777
9 reactions and 7 genes.
The model file names no subsystems; reactions are grouped by the subsystem or pathway that their identifiers have in BiGG, VMH, KEGG or MetaCyc, so a group may be only a fragment of its pathway.

- L-Arginine + H2O => Urea + L Ornithine in the cytosol. Arginase (EC 3.5.3.1), encoded by WP_038049544.1.
- Carbamoyl phosphate + L Ornithine <=> L-Citrulline + H+ + Phosphate in the cytosol. Ornithine carbamoyltransferase (EC 2.1.3.3), encoded by WP_038047041.1.
- 2-Oxoglutarate + L Ornithine => L-Glutamate + L-Glutamate 5-semialdehyde in the cytosol. Ornithine transaminase (EC 2.6.1.13), encoded by WP_038049124.1.
- N2-Acetyl-L-ornithine + L-Glutamate <=> N-Acetyl-L-glutamate + L Ornithine in the cytosol. Ornithine transacetylase (EC 2.3.1.35), encoded by WP_038047038.1.
- Reduced glutathione + H2O <=> Cys-Gly + L-Glutamate in the extracellular space. Gamma glutamyltransferase (EC 3.4.19, 3.4.19.13), encoded by WP_038045166.1.
- L-Glutamine + 5-[(5-phospho-1-deoxyribulos-1-ylamino)methylideneamino]-1-(5-phosphoribosyl)imidazole-4-carboxamide => 5-Amino-1-(5-Phospho-D-ribosyl)imidazole-4-carboxamide + D-erythro-1-(Imidazol-4-yl)glycerol 3-phosphate + L-Glutamate + 2 H+ in the cytosol. Imidazole glycerol 3 phosphate synthase (EC 2.4.2.-, 4.1.3.-, 4.3.2.), encoded by WP_038045826.1.
- CoA + NAD+ + S Methylmalonate semialdehyde => CO2 + NADH + Propanoyl-CoA in the cytosol. Methylmalonate semialdehyde dehydrogenase  acylating, no gene assigned.
- H+ + H2O + 1-(5-Phosphoribosyl)-AMP => 1-(5-Phosphoribosyl)-5-[(5-phosphoribosylamino)methylideneamino]imidazole-4-carboxamide in the cytosol. Phosphoribosyl AMP cyclohydrolase (EC 3.5.4.19), encoded by WP_038045823.1.
- H2O + S-Ribosyl-L-homocysteine => L-Homocysteine + D-Ribose in the cytosol. 5 deoxyribos 5 ylhomocysteinase (EC 4.4.1.21), no gene assigned.